Ergothioneine biosynthesis in Kribbella jiaozuonensis

Class: Amino-acid biosynthesis. Proteins placed by automatic annotation (unreviewed entries).

Member: glutamate--cysteine ligase (EC 6.3.2.2). Genes: egtA (FDA38_32520, A0A4U3LHX1)
  L-cysteine + L-glutamate + ATP = gamma-L-glutamyl-L-cysteine + ADP + phosphate + H(+) [RHEA:13285]
Member: L-histidine N(alpha)-methyltransferase (EC 2.1.1.44). Genes: egtD (FDA38_32505, A0A4U3LHS2)
  L-histidine + 3 S-adenosyl-L-methionine = hercynine + 3 S-adenosyl-L-homocysteine + 3 H(+) [RHEA:38471]
Member: gamma-glutamyl hercynylcysteine S-oxide synthase (EC 1.14.99.50). Genes: egtB (FDA38_32515, A0A4U3LI20)
  gamma-L-glutamyl-L-cysteine + hercynine + O2 = gamma-L-glutamyl-hercynylcysteine S-oxide + H2O [RHEA:42672]
Member: gamma-glutamyl hercynylcysteine S-oxide hydrolase (EC 3.5.1.118). Genes: egtC (FDA38_32510, A0A4U3LJD0)
  gamma-L-glutamyl-hercynylcysteine S-oxide + H2O = S-(hercyn-2-yl)-L-cysteine S-oxide + L-glutamate [RHEA:42684]
